Organism: Georgenia subflava. Proteins placed by automatic annotation (unreviewed entries).

Other members. Genes: rfbD (GB881_13620, A0A6N7EJ17)

Pathway: dTDP-L-rhamnose biosynthesis (carbohydrate biosynthesis) in Georgenia subflava.
